EMBL GEMs Marinococcus halotolerans DSM 16375: Glycerolipid metabolism
Organism: Marinococcus halotolerans DSM 16375
3 reactions and 6 genes.
The model file names no subsystems; reactions are grouped by the subsystem or pathway that their identifiers have in BiGG, VMH, KEGG or MetaCyc, so a group may be only a fragment of its pathway.

1. Alcohol dehydrogenase  glycerol  NADP (ALCD19y), EC 1.1.1.72
   D-Glyceraldehyde + H+ + Nicotinamide adenine dinucleotide phosphate - reduced => Glycerol + Nicotinamide adenine dinucleotide phosphate  (cytosol)
   Genes: WP_022792566.1 or WP_022793266.1

2. Dihydroxyacetone kinase (DHAK), EC 2.7.1.29
   ATP + Dihydroxyacetone => ADP + Dihydroxyacetone phosphate + H+  (cytosol)
   Genes: WP_022794263.1 or WP_079473961.1

3. D-Glyceraldehyde dehydrogenase (GLYALDDr), EC 1.2.1.3
   D-Glyceraldehyde + H2O + Nicotinamide adenine dinucleotide => (R)-Glycerate + 2 H+ + Nicotinamide adenine dinucleotide - reduced  (cytosol)
   Genes: WP_022792526.1 or WP_022793689.1

Genes: WP_022792566.1, WP_022793266.1, WP_022794263.1, WP_079473961.1, WP_022792526.1, WP_022793689.1